Organism: Streptomyces agglomeratus. Proteins placed by automatic annotation (unreviewed entries).

Member: thymidylate synthase (FAD) (EC 2.1.1.148). Genes: thyX (AS594_09625, A0A1E5P558)
  dUMP + (6R)-5,10-methylene-5,6,7,8-tetrahydrofolate + NADPH + H(+) = dTMP + (6S)-5,6,7,8-tetrahydrofolate + NADP(+) [RHEA:29043]

Pathway: dTTP biosynthesis (pyrimidine metabolism) in Streptomyces agglomeratus.
